Organism: Petunia axillaris
Source: MapMan bin assignment (PLAZA 5.0)

Genes assigned to this bin (1):
- Peaxi162Scf00329g00317

MapMan bin: RNA biosynthesis > RNA polymerase II-dependent transcription > transcription elongation > SPT4-SPT5 transcription elongation complex > component SPT4
Identifier: 15.3.5.3.1
Parent bin: RNA biosynthesis > RNA polymerase II-dependent transcription > transcription elongation > SPT4-SPT5 transcription elongation complex
